Organism: Marinobacter manganoxydans MnI7-9. Proteins placed by automatic annotation (unreviewed entries).

Sub-pathway: CO(2) and NH(3) from urea (urease route)
Step 1 of 1: urease (EC 3.5.1.5). Genes: ureC (KYE_15898, G6YWC0), ureB (KYE_15903, G6YWC1), ureA (KYE_15908, G6YWC2)
  urea + 2 H2O + H(+) = hydrogencarbonate + 2 NH4(+) [RHEA:20557]

Pathway: urea degradation (nitrogen metabolism) in Marinobacter manganoxydans MnI7-9.
